Regulon: Do008052.1 targets
Species: Dichanthelium oligosanthes
Database: PlantRegMap
Method: promoter scan with the factor's binding motif, no further support

Genes with the motif in their promoter (54):
Do001856.1, Do002112.1, Do002350.1, Do002707.1, Do003775.1, Do004000.1, Do004210.1, Do004323.1, Do005448.1, Do005451.1, Do005582.1, Do005947.1, Do006192.1, Do006219.1, Do006850.1, Do007349.1, Do007425.1, Do007947.1, Do008052.1, Do008100.1, Do008781.1, Do009651.1, Do010393.1, Do011136.1, Do011594.1,
Do012121.1, Do012156.1, Do012983.1, Do013294.1, Do014119.1, Do014828.1, Do015710.1, Do016062.1, Do016078.1, Do018631.1, Do019848.1, Do020258.1, Do020321.1, Do020610.1, Do021624.1, Do021820.1, Do021898.1, Do022928.1, Do023918.1, Do024405.1, Do024406.1, Do025391.1, Do026025.1, Do026498.1, Do027101.1,
Do027151.1, Do027703.1, Do027833.1, Do029177.1
